Organism: Parashewanella spongiae. Proteins placed by automatic annotation (unreviewed entries).

Sub-pathway: betaine aldehyde from choline (cytochrome c reductase route)
Step 1 of 1: choline dehydrogenase (EC 1.1.99.1). Genes: betA (D5R81_08500, A0A3A6TRY1)
  choline + A = betaine aldehyde + AH2 [RHEA:17433]

Not placed at a step:
Other members. Genes: betI (D5R81_08490, A0A3A6TVD8)

Pathway: betaine biosynthesis via choline pathway (amine and polyamine biosynthesis) in Parashewanella spongiae.
